L-leucine biosynthesis in Novibacillus thermophilus

Class: Amino-acid biosynthesis. Proteins placed by automatic annotation (unreviewed entries).

Sub-pathway: L-leucine from 3-methyl-2-oxobutanoate
Step 1 of 4: 2-isopropylmalate synthase (EC 2.3.3.13). Genes: leuA (B0W44_03075, A0A1U9K4F5)
  3-methyl-2-oxobutanoate + acetyl-CoA + H2O = (2S)-2-isopropylmalate + CoA + H(+) [RHEA:21524]
Step 2 of 4: 3-isopropylmalate dehydratase (EC 4.2.1.33). Genes: leuC (B0W44_02885, A0A1U9K4A4), leuD (B0W44_02890, A0A1U9K4B3)
  (2R,3S)-3-isopropylmalate = (2S)-2-isopropylmalate [RHEA:32287]
Step 3 of 4: 3-isopropylmalate dehydrogenase (EC 1.1.1.85). Genes: leuB (B0W44_03080, A0A1U9K4D9)
  (2R,3S)-3-isopropylmalate + NAD(+) = 4-methyl-2-oxopentanoate + CO2 + NADH [RHEA:32271]
Step 4 of 4: branched-chain-amino-acid transaminase (EC 2.6.1.42). Genes: ilvE (B0W44_04875, A0A1U9K572)
  L-isoleucine + 2-oxoglutarate = (S)-3-methyl-2-oxopentanoate + L-glutamate [RHEA:24801]
  L-valine + 2-oxoglutarate = 3-methyl-2-oxobutanoate + L-glutamate [RHEA:24813]
  L-leucine + 2-oxoglutarate = 4-methyl-2-oxopentanoate + L-glutamate [RHEA:18321]
